Triacylglycerol biosynthesis in Lingula anatina

Class: Glycerolipid metabolism. Proteins placed by automatic annotation (unreviewed entries).

Member: diacylglycerol O-acyltransferase (EC 2.3.1.20); long-chain-alcohol O-fatty-acyltransferase (EC 2.3.1.75). Genes: LOC106157124 (A0A1S3HRA4), LOC106170404 (A0A1S3J5X4), LOC106170405 (A0A1S3J792)
  an acyl-CoA + a 1,2-diacyl-sn-glycerol = a triacyl-sn-glycerol + CoA [RHEA:10868]
  a long chain fatty alcohol + a fatty acyl-CoA = a long-chain alcohol wax ester + CoA [RHEA:38443]
